acetaldehyde biosynthesis II

Organism: Zea mays Ms71
Source: MaizeGDB_E2P2_Ms71 E2P2 pathway table (computationally predicted pathway/genome database)

Identifier: PWY-6330
Synonyms: PDH-bypass; ligt-dark transition acetaldehyde biosynthesis
Pathway class: Acetaldehyde Biosynthesis; Phytoalexin Biosynthesis
Expected taxonomic range: Viridiplantae
Expected taxonomic range: Viridiplantae
References: PMID 19698964, 16666209, 16665586, 19538397

Summary (from the reference record of this pathway):
Acetaldehyde is one of the products that are released by plants into the atmosphere. This compound is reactive and of immense interest to atmospheric chemists, who are not able to account for large amounts of biogenic acetaldehyde [PMID 19538397]. Two models that explain the biosynthesis of acetaldehyde have been proposed. According to the model depicted here, which is related to light-dark transition, acetaldehyde is produced as a correction for imbalance in the cytosolic and mitochondrial pyruvate concentrations. This pathway premises on the hypothesis that the acetaldehyde is synthesized in the leaf itself by the action of tissue localized pyruvate decarboxylase, which is usually present in the leaf veins and petioles [PMID 19698964]. This pathway is similar to the (pyruvate dehydrogenase) PDH-bypass pathway for acetaldehyde that has been studied in the context of pollen development.

Reaction steps:
1. H+ + pyruvate => acetaldehyde + CO2 (EC 4.1.1.1; RXN-6161)
   enzyme: pyruvate decarboxylase, encoded by Zm00035ab014140, Zm00035ab084840, Zm00035ab181930, Zm00035ab239720, Zm00035ab344660, Zm00035ab349430, Zm00035ab365230, Zm00035ab451330, Zm00035ab462340

Genes (9): Zm00035ab014140, Zm00035ab084840, Zm00035ab181930, Zm00035ab239720, Zm00035ab344660, Zm00035ab349430, Zm00035ab365230, Zm00035ab451330, Zm00035ab462340
